Biosynthesis of enediyne antibiotics - Streptomyces subrutilus
KEGG pathway ssub01059
Organism: Streptomyces subrutilus (Prokaryotes > Bacteria > Actinomycetota > Streptomyces)
Projected from a reference pathway through KEGG orthologs, so not all of it need apply to this organism.
Class: Metabolism > Metabolism of terpenoids and polyketides

[Reactions]
- 2-Hydroxy-5-methyl-1-naphthoate => 2,7-Dihydroxy-5-methyl-1-naphthoate. 2-Hydroxy-5-methyl-1-naphthoate + 2 Reduced ferredoxin + 2 H+ + Oxygen <=> 2,7-Dihydroxy-5-methyl-1-naphthoate + 2 Oxidized ferredoxin + H2O (R10796, EC 1.14.15.31). Catalysed by 2-hydroxy-5-methyl-1-naphthoate 7-hydroxylase: CP968_03305, CP968_05965, CP968_30745.
- NDP-2-amino-4-oxo-2,6-dideoxy-D-galactose <=> NDP-2-amino-2,6-dideoxy-D-galactose (R11433). Catalysed by NDP-hexose 4-ketoreductase: CP968_11950.

[Other genes on the map]
- CP968_00925: epoxide hydrolase [K21159]
- CP968_15980: cytochrome P450 [K21164]
